MapMan bin: Cellular respiration > oxidative phosphorylation > cytochrome c oxidase complex > accessory assembly components > component COX15
Species: Populus trichocarpa
Database: MapMan bin assignment (PLAZA 5.0)
Identifier: 2.4.5.2.3
Parent bin: Cellular respiration > oxidative phosphorylation > cytochrome c oxidase complex > accessory assembly components

Genes assigned to this bin (2):
- LOC18103548 (cytochrome c oxidase assembly protein COX15)
- LOC7471702 (cytochrome c oxidase assembly protein COX15)
